MapMan bin: External stimuli response > pathogen > defense mechanisms > systemic acquired resistance (SAR) > regulatory protein (NPR1)
Species: Beta vulgaris
Database: MapMan bin assignment (PLAZA 5.0)
Identifier: 26.9.3.1.1
Parent bin: External stimuli response > pathogen > defense mechanisms > systemic acquired resistance (SAR)

Genes assigned to this bin (1):
- EL10Ac8g19183
